GDP-alpha-D-mannose biosynthesis in Marmota monax

Class: Nucleotide-sugar biosynthesis. Proteins placed by automatic annotation (unreviewed entries).

Sub-pathway: alpha-D-mannose 1-phosphate from D-fructose 6-phosphate
Step 1 of 2: mannose-6-phosphate isomerase (EC 5.3.1.8). Genes: MONAX_5E014844 (A0A5E4B6Q7)
  D-mannose 6-phosphate = D-fructose 6-phosphate [RHEA:12356]
Step 2 of 2: phosphomannomutase (EC 5.4.2.8). Genes: MONAX_5E004209 (A0A5E4A8Z2), MONAX_5E020203 (A0A5E4AJ24)
  alpha-D-mannose 1-phosphate = D-mannose 6-phosphate [RHEA:11140]

Sub-pathway: GDP-alpha-D-mannose from alpha-D-mannose 1-phosphate (GTP route)
Step 1 of 1: mannose-1-phosphate guanylyltransferase (EC 2.7.7.13). Genes: MONAX_5E010827 (A0A5E4B3Y1)
  alpha-D-mannose 1-phosphate + GTP + H(+) = GDP-alpha-D-mannose + diphosphate [RHEA:15229]
